Tetrahydrofolate biosynthesis in Pseudocohnilembus persalinus

Class: Cofactor biosynthesis. Proteins placed by automatic annotation (unreviewed entries).

Sub-pathway: 5,6,7,8-tetrahydrofolate from 7,8-dihydrofolate
Step 1 of 1: dihydrofolate reductase (EC 1.5.1.3); thymidylate synthase (EC 2.1.1.45). Genes: PPERSA_03359 (A0A0V0R1W3)
  (6S)-5,6,7,8-tetrahydrofolate + NADP(+) = 7,8-dihydrofolate + NADPH + H(+) [RHEA:15009]
  dUMP + (6R)-5,10-methylene-5,6,7,8-tetrahydrofolate = 7,8-dihydrofolate + dTMP [RHEA:12104]
